7-cyano-7-deazaguanine biosynthesis in Streptomyces inhibens

Class: Purine metabolism. Proteins placed by automatic annotation (unreviewed entries).

Member: 6-carboxytetrahydropterin synthase (EC 4.1.2.50). Genes: DY245_44025 (A0A371PPX5)
  7,8-dihydroneopterin 3'-triphosphate + H2O = 6-carboxy-5,6,7,8-tetrahydropterin + triphosphate + acetaldehyde + 2 H(+) [RHEA:27966]
